Nucleotide metabolism > purines > ribonucleotide (RN) anabolism > aminoimidazole RN synthase
Solanum lycopersicum, MapMan bin assignment (PLAZA 5.0)

Identifier: 6.1.1.5
Parent bin: Nucleotide metabolism > purines > ribonucleotide (RN) anabolism

Genes assigned to this bin (1):
- LOC101246417 (phosphoribosylformylglycinamidine cyclo-ligase, chloroplastic/mitochondrial)
